Receptor: Il3ra
Organism: Rattus norvegicus

Ligands in cell-cell communication lists:
- Il3 (Interleukin-3): listed by ConnectomeDB2025; inferred from the human pair; PMID 11700046, 8649415, 9278420